# Brain Concussion

Organism: Mus musculus
Source: Rat Genome Database disease ontology annotations
Evidence codes: ISO sequence orthology

A nonspecific term used to describe transient alterations or loss of consciousness following closed head injuries. The duration of UNCONSCIOUSNESS generally lasts a few seconds, but may persist for several hours. Concussions may be classified as mild, intermediate, and severe. Prolonged periods of unconsciousness (often defined as greater than 6 hours in duration) may be referred to as post-traumatic coma (COMA, POST-HEAD INJURY). (From Rowland, Merritt's Textbook of Neurology, 9th ed, p418)

Genes annotated directly (7):
- Drd3 (dopamine receptor D3): ISO PMID:26448536
- Ptgs2 (prostaglandin-endoperoxide synthase 2): treatment, ISO PMID:29792868
- Ptgs1 (prostaglandin-endoperoxide synthase 1): treatment, ISO PMID:29792868
- Ptger2 (prostaglandin E receptor 2 (subtype EP2)): treatment, ISO PMID:29792868
- Drd4 (dopamine receptor D4): ISO PMID:26448536
- Drd2 (dopamine receptor D2): ISO PMID:26448536
- Il6 (interleukin 6): treatment, ISO PMID:27113205

Identifier: DOID:9008967
Synonyms: Brain Concussions; Cerebral Concussion; Cerebral Concussions; Commotio Cerebri; Intermediate Concussion; Mild Concussion
Parent terms: is a traumatic brain injury; is a Closed Head Injuries
